Isoprenoid biosynthesis in Thermincola potens JR

Genome GCF_000092945.1 (Clostridia); 9 of 18 orthologous groups present.

- GpsA, Glycerol-3-phosphate dehydrogenase (COG0240; EC 1.1.1.94): THERJR_RS07980 (WP_013120447.1, 345 aa), THERJR_RS12125 (WP_013121249.1, 374 aa)
  (1) sn-glycerol 3-phosphate + NAD(+) = dihydroxyacetone phosphate + NADH + H(+). (2) sn-glycerol 3-phosphate + NADP(+) = dihydroxyacetone phosphate + NADPH + H(+)
- GldA, Glycerol dehydrogenase (COG0371; EC 1.1.1.6): THERJR_RS03180 (WP_013119527.1, 366 aa)
  glycerol + NAD(+) = dihydroxyacetone + NADH + H(+)
- Dxr, 1-deoxy-D-xylulose 5-phosphate reductoisomerase (COG0743; EC 1.1.1.267): THERJR_RS06905 (WP_013120240.1, 381 aa)
  2-C-methyl-D-erythritol 4-phosphate + NADP(+) = 1-deoxy-D-xylulose 5-phosphate + NADPH + H(+)
- IspA, Geranylgeranyl pyrophosphate synthase (COG0142; EC 2.5.1.10): THERJR_RS05660 (WP_013119999.1, 323 aa), THERJR_RS08570 (WP_013120563.1, 299 aa)
  isopentenyl diphosphate + (2E)-geranyl diphosphate = (2E,6E)-farnesyl diphosphate + diphosphate
- IspD, 2-C-methyl-D-erythritol 4-phosphate cytidylyltransferase (COG1211; EC 2.7.7.60): THERJR_RS00705 (WP_013119050.1, 252 aa), THERJR_RS01330 (WP_013119167.1, 234 aa)
  2-C-methyl-D-erythritol 4-phosphate + CTP + H(+) = 4-CDP-2-C-methyl-D-erythritol + diphosphate
- IspE, 4-diphosphocytidyl-2-C-methyl-D-erythritol 2-phosphate synthase (COG1947; EC 2.7.1.148): THERJR_RS00695 (WP_013119048.1, 306 aa)
  4-CDP-2-C-methyl-D-erythritol + ATP = 4-CDP-2-C-methyl-D-erythritol 2-phosphate + ADP + H(+)
- IspF, 2-C-methyl-D-erythritol 2,4-cyclodiphosphate synthase (COG0245; EC 4.6.1.12): THERJR_RS01335 (WP_013119168.1, 158 aa)
  4-CDP-2-C-methyl-D-erythritol 2-phosphate = 2-C-methyl-D-erythritol 2,4-cyclic diphosphate + CMP
- IspG, 4-hydroxy-3-methylbut-2-enyl diphosphate synthase IspG/GcpE (COG0821; EC 1.17.7.1;EC 1.17.7.3): THERJR_RS06915 (WP_013120242.1, 355 aa)
  (2E)-4-hydroxy-3-methylbut-2-enyl diphosphate + 2 oxidized [2Fe-2S]-[ferredoxin] + H2O = 2-C-methyl-D-erythritol 2,4-cyclic diphosphate + 2 reduced [2Fe-2S]-[ferredoxin] + H(+); (2E)-4-hydroxy-3-methylbut-2-enyl diphosphate + oxidized [flavodoxin] + H2O + 2 H(+) = 2-C-methyl-D-erythritol 2,4-cyclic diphosphate + reduced [flavodoxin]
- IspH, 4-Hydroxy-3-methylbut-2-enyl diphosphate reductase IspH (COG0761; EC 1.17.7.4): THERJR_RS08030 (WP_013120457.1, 674 aa)
  (1) isopentenyl diphosphate + 2 oxidized [2Fe-2S]-[ferredoxin] + H2O = (2E)-4-hydroxy-3-methylbut-2-enyl diphosphate + 2 reduced [2Fe-2S]-[ferredoxin] + 2 H(+). (2) dimethylallyl diphosphate + 2 oxidized [2Fe-2S]-[ferredoxin] + H2O = (2E)-4-hydroxy-3-methylbut-2-enyl diphosphate + 2 reduced [2Fe-2S]-[ferredoxin] + 2 H(+)
Not found in this genome: GlpA (COG0578), DAK1 (COG2376), PksG (COG3425), HMG1 (COG1257), ERG12 (COG1577), ERG8 (COG3890), MVD1 (COG3407), Idi (COG1443), LldD (COG1304)
